Nitrogen metabolism - Lotus japonicus
KEGG pathway lja00910
Organism: Lotus japonicus (Eukaryotes > Plants > Eudicots > Pea family)
Projected from a reference pathway through KEGG orthologs, so not all of it need apply to this organism.
Class: Metabolism > Energy metabolism

The biological process of the nitrogen cycle is a complex interplay among different microorganisms catalyzing different reactions, where nitrogen is found in various oxidation states ranging from +5 in nitrate to -3 in ammonia. The core nitrogen cycle involves four reduction pathways and two oxidation pathways. Nitrogen fixation is the process of reducing atmospheric molecular nitrogen to ammonia, a biologically useful reduced form incorporated into amino acids and other vital compounds. The ability of fixing atmospheric nitrogen by the nitrogenase enzyme complex is present in restricted prokaryotes (diazotrophs). The other reduction pathways are assimilatory nitrate reduction and dissimilatory nitrate reduction both for conversion to ammonia, and denitrification. Denitrification is a respiration in which nitrate or nitrite is reduced as a terminal electron acceptor under low oxygen or anoxic conditions, producing gaseous nitrogen compounds (N2, NO and N2O) to the atmosphere. The two oxidation pathways are nitrification and anaerobic ammonium oxidation (anammox). Nitrification is the oxidation of ammonia (NH3) with oxygen into nitrite followed by the oxidation of nitrite into nitrate. The first step is performed by ammonia-oxidizing microorganisms (e.g., Nitrosomonas and Nitrosococcus) and the second step by nitrite-oxidizing microorganisms (e.g., Nitrobacter). Anammox is a biochemical process of oxidizing ammonium (NH4+) into dinitrogen gas (N2) using nitrite as an electron acceptor. It occurs in the anammoxosome, a membrane bound compartment inside the cytoplasm, of anammox bacteria (e.g., Planctomycetes).

Assimilatory nitrate reduction, nitrate => ammonia (module M00531, complete in this genome):
Step 1: Nitrate => Nitrite. Nitrite + NAD+ + H2O <=> Nitrate + NADH + H+ (R00794, EC 1.7.1.1, 1.7.1.2). Catalysed by nitrate reductase (NAD(P)H): Lj0g3v0006719.1. Alternatively: Nitrite + NADP+ + H2O <=> Nitrate + NADPH + H+ (R00796, EC 1.7.1.2, 1.7.1.3). Catalysed by nitrate reductase (NAD(P)H): Lj0g3v0006719.1.
Step 2: Nitrite => Ammonia. Ammonia + 2 H2O + 6 Oxidized ferredoxin <=> Nitrite + 6 Reduced ferredoxin + 6 H+ (R00790, EC 1.7.7.1). Catalysed by ferredoxin-nitrite reductase: Lj4g3v0588830.1, Lj4g3v0588840.1, Lj4g3v0588840.2.

Further reactions:
Ammonia => L-Glutamine. ATP + L-Glutamate + Ammonia <=> ADP + Orthophosphate + L-Glutamine (R00253, EC 6.3.1.2). Catalysed by glutamine synthetase: Lj2g3v0658180.1, Lj0g3v0335159.1, Lj6g3v1887790.1, Lj6g3v1887800.1, Lj6g3v1953860.1.
L-Glutamine => L-Glutamate. 2 L-Glutamate + 2 Oxidized ferredoxin <=> L-Glutamine + 2-Oxoglutarate + 2 Reduced ferredoxin + 2 H+ (R00021, EC 1.4.7.1). Catalysed by glutamate synthase (ferredoxin): Lj1g3v4154900.1, Lj1g3v4154900.2, Lj1g3v4154900.3.
L-Glutamate <=> Ammonia. L-Glutamate + NAD+ + H2O <=> 2-Oxoglutarate + Ammonia + NADH + H+ (R00243, EC 1.4.1.3). Catalysed by glutamate dehydrogenase (NAD(P)+): Lj1g3v3975110.1, Lj1g3v3975110.2, Lj1g3v3975110.3, Lj2g3v1988990.1, Lj4g3v1212370.1.
L-Glutamate <=> Ammonia. L-Glutamate + NADP+ + H2O <=> 2-Oxoglutarate + Ammonia + NADPH + H+ (R00248, EC 1.4.1.13, 1.4.1.3, 1.4.1.4). Catalysed by glutamate dehydrogenase (NAD(P)+): Lj1g3v3975110.1, Lj1g3v3975110.2, Lj1g3v3975110.3, Lj2g3v1988990.1, Lj4g3v1212370.1; glutamate dehydrogenase (NADP+): Lj0g3v0102829.1, Lj0g3v0102829.2, Lj3g3v0290540.1, Lj3g3v0290540.2; glutamate synthase (NADPH) small chain: Lj0g3v0254949.1.
L-Glutamine => L-Glutamate. 2 L-Glutamate + NADP+ <=> L-Glutamine + 2-Oxoglutarate + NADPH + H+ (R00114, EC 1.4.1.13). Catalysed by glutamate synthase (NADPH) small chain: Lj0g3v0254949.1.
CO2 => HCO3-. HCO3- + H+ <=> CO2 + H2O (R10092, EC 4.2.1.1). Catalysed by carbonic anhydrase: Lj1g3v0410090.1, Lj1g3v0410100.1, Lj6g3v2193530.1, Lj2g3v1002750.1, Lj2g3v1002750.2, Lj2g3v1403790.1; carbonic anhydrase: Lj3g3v3082370.1, Lj0g3v0129349.1, Lj1g3v4226880.1, Lj1g3v4226880.2, Lj5g3v0670150.1, Lj5g3v0670540.1, Lj5g3v0780660.1.
HCO3- + Cyanate => Carbamate. Cyanate + H+ + HCO3- <=> CO2 + Carbamate (R03546, EC 4.2.1.104). Catalysed by cyanate lyase: Lj6g3v0025640.1.
Formamide => Ammonia + Formate. Formamide + H2O <=> Formate + Ammonia (R00524, EC 3.5.1.49). Catalysed by formamidase: Lj4g3v0768430.1, Lj4g3v0768510.1, Lj4g3v0768510.2.

Other genes on the map:
Lj3g3v3069010.1: - [K02575]
Lj3g3v3069020.1: - [K02575]
Lj3g3v3069030.1: - [K02575]
Lj3g3v3069040.1: - [K02575]
Lj3g3v3069050.1: - [K02575]
Lj1g3v3646440.1: - [K02575]
Lj4g3v1085060.1: - [K02575]

Modules complete in this genome:
Assimilatory nitrate reduction, nitrate => ammonia (M00531)
